# DNA damage response > mismatch repair (MMR) > MSH2-x mismatch repair heterodimer components > component MSH7

Organism: Chenopodium quinoa
Source: MapMan bin assignment (PLAZA 5.0)

Genes assigned to this bin (2):
- AUR62011008
- AUR62021519

Identifier: 14.7.1.4
Parent bin: DNA damage response > mismatch repair (MMR) > MSH2-x mismatch repair heterodimer components
